# Alanine, aspartate and glutamate metabolism - Pengzhenrongella sicca
KEGG pathway psic00250
Organism: Pengzhenrongella sicca (Prokaryotes > Bacteria > Actinomycetota > Pengzhenrongella)
Genes are placed on KEGG's reference pathway by orthology. The organism may not use every step.
Class: Metabolism > Amino acid metabolism

GABA (gamma-Aminobutyrate) shunt (module M00027, partly present)
1) L-Glutamate => 4-Aminobutanoate. Reaction R00261. No gene is listed for this step.
2) 4-Aminobutanoate <=> Succinate semialdehyde. 4-Aminobutanoate + 2-Oxoglutarate <=> Succinate semialdehyde + L-Glutamate (R01648, EC 2.6.1.19). Catalysed by 4-aminobutyrate aminotransferase / (S)-3-amino-2-methylpropionate transaminase / 5-aminovalerate transaminase: gabT (J4E96_06285).
3) Succinate semialdehyde => Succinate. Succinate semialdehyde + NAD+ + H2O <=> Succinate + NADH + H+ (R00713, EC 1.2.1.16). Catalysed by succinate-semialdehyde dehydrogenase / glutarate-semialdehyde dehydrogenase: J4E96_02525, J4E96_06415. Alternatively: Succinate semialdehyde + NADP+ + H2O <=> Succinate + NADPH + H+ (R00714, EC 1.2.1.16, 1.2.1.79). Catalysed by succinate-semialdehyde dehydrogenase / glutarate-semialdehyde dehydrogenase: J4E96_02525, J4E96_06415.

Further reactions
* L-Glutamate <=> Ammonia + 2-Oxoglutarate. L-Glutamate + NAD+ + H2O <=> 2-Oxoglutarate + Ammonia + NADH + H+ (R00243, EC 1.4.1.3). Catalysed by glutamate dehydrogenase (NAD(P)+): J4E96_04110.
* L-Glutamate <=> Ammonia + 2-Oxoglutarate. L-Glutamate + NADP+ + H2O <=> 2-Oxoglutarate + Ammonia + NADPH + H+ (R00248, EC 1.4.1.13, 1.4.1.3). Catalysed by glutamate dehydrogenase (NAD(P)+): J4E96_04110; glutamate synthase (NADPH) large chain: gltB (J4E96_07610); glutamate synthase (NADPH) small chain: J4E96_07615, J4E96_12505.
* L-Glutamine + 2-Oxoglutarate => L-Glutamate. 2 L-Glutamate + NADP+ <=> L-Glutamine + 2-Oxoglutarate + NADPH + H+ (R00114, EC 1.4.1.13). Catalysed by glutamate synthase (NADPH) large chain: gltB; glutamate synthase (NADPH) small chain: J4E96_07615, J4E96_12505.
* L-Glutamate => L-Glutamine. ATP + L-Glutamate + Ammonia <=> ADP + Orthophosphate + L-Glutamine (R00253, EC 6.3.1.2). Catalysed by glutamine synthetase: glnA (J4E96_13615), glnA (J4E96_13645).
* L-Glutamine => Ammonia + L-Glutamate. L-Glutamine + H2O <=> L-Glutamate + Ammonia (R00256, EC 3.5.1.2, 6.3.5.5). Catalysed by carbamoyl-phosphate synthase large subunit: carB (J4E96_10275); carbamoyl-phosphate synthase small subunit: carA (J4E96_10270); phosphoribosylformylglycinamidine synthase subunit PurQ / glutaminase: purQ (J4E96_00800).
* L-Glutamine => Carbamoyl phosphate. 2 ATP + L-Glutamine + HCO3- + H2O <=> 2 ADP + Orthophosphate + L-Glutamate + Carbamoyl phosphate (R00575, EC 6.3.5.5). Catalysed by carbamoyl-phosphate synthase large subunit: carB; carbamoyl-phosphate synthase small subunit: carA.
* L-Glutamine => D-Glucosamine 6-phosphate. L-Glutamine + D-Fructose 6-phosphate <=> L-Glutamate + D-Glucosamine 6-phosphate (R00768, EC 2.6.1.16). Catalysed by glutamine---fructose-6-phosphate transaminase (isomerizing): glmS (J4E96_02405).
* L-Glutamine => 5-Phosphoribosylamine. 5-Phosphoribosylamine + Diphosphate + L-Glutamate <=> L-Glutamine + 5-Phospho-alpha-D-ribose 1-diphosphate + H2O (R01072, EC 2.4.2.14). Catalysed by amidophosphoribosyltransferase: J4E96_00990.
* (S)-1-Pyrroline-5-carboxylate <=> L-Glutamate. (S)-1-Pyrroline-5-carboxylate + NAD+ + 2 H2O <=> L-Glutamate + NADH + H+ (R00707, EC 1.2.1.88). Catalysed by RHH-type transcriptional regulator, proline utilization regulon repressor / proline dehydrogenase / delta 1-pyrroline-5-carboxylate dehydrogenase: J4E96_04130.
* (S)-1-Pyrroline-5-carboxylate <=> L-Glutamate. (S)-1-Pyrroline-5-carboxylate + NADP+ + 2 H2O <=> L-Glutamate + NADPH + H+ (R00708, EC 1.2.1.88). Catalysed by RHH-type transcriptional regulator, proline utilization regulon repressor / proline dehydrogenase / delta 1-pyrroline-5-carboxylate dehydrogenase: J4E96_04130.
* Pyruvate => L-Alanine. L-Alanine + NAD+ + H2O <=> Pyruvate + Ammonia + NADH + H+ (R00396, EC 1.4.1.1). Catalysed by alanine dehydrogenase: ald (J4E96_07445).
* L-Aspartate <=> Oxaloacetate. L-Aspartate + 2-Oxoglutarate <=> Oxaloacetate + L-Glutamate (R00355, EC 2.6.1.1). Catalysed by aspartate aminotransferase: J4E96_17645.
* L-Aspartate => Oxaloacetate. L-Aspartate + H2O + Oxygen <=> Oxaloacetate + Ammonia + Hydrogen peroxide (R00357, EC 1.4.3.16). Catalysed by L-aspartate oxidase: J4E96_01750.
* L-Aspartate => N6-(1,2-Dicarboxyethyl)-AMP. GTP + IMP + L-Aspartate <=> GDP + Orthophosphate + N6-(1,2-Dicarboxyethyl)-AMP (R01135, EC 6.3.4.4). Catalysed by adenylosuccinate synthase: J4E96_00765.
* N6-(1,2-Dicarboxyethyl)-AMP => Fumarate. N6-(1,2-Dicarboxyethyl)-AMP <=> Fumarate + AMP (R01083, EC 4.3.2.2). Catalysed by adenylosuccinate lyase: purB (J4E96_19690).
* L-Aspartate => N-Carbamoyl-L-aspartate. Carbamoyl phosphate + L-Aspartate <=> Orthophosphate + N-Carbamoyl-L-aspartate (R01397, EC 2.1.3.2). Catalysed by aspartate carbamoyltransferase catalytic subunit: J4E96_10255.
* L-Aspartate => N-(L-Arginino)succinate. ATP + L-Citrulline + L-Aspartate <=> AMP + Diphosphate + N-(L-Arginino)succinate (R01954, EC 6.3.4.5). Catalysed by argininosuccinate synthase: J4E96_07045.
* N-(L-Arginino)succinate => Fumarate. N-(L-Arginino)succinate <=> Fumarate + L-Arginine (R01086, EC 4.3.2.1). Catalysed by argininosuccinate lyase: argH (J4E96_07050).
